LPS lipid A biosynthesis in Bacteroides caecimuris

Class: Bacterial outer membrane biogenesis. Proteins placed by automatic annotation (unreviewed entries).

Member: UDP-3-O-(3-hydroxymyristoyl)glucosamine N-acyltransferase (EC 2.3.1.191). Genes: lpxD (A4V03_02550, A0A1C7GYB4)
  a UDP-3-O-[(3R)-3-hydroxyacyl]-alpha-D-glucosamine + a (3R)-hydroxyacyl-[ACP] = a UDP-2-N,3-O-bis[(3R)-3-hydroxyacyl]-alpha-D-glucosamine + holo-[ACP] + H(+) [RHEA:53836]
